Organism: Capsicum annuum
Source: MapMan bin assignment (PLAZA 5.0)

Genes assigned to this bin (2):
- CAN.G675.15
- CAN.G675.17

MapMan bin: Photosynthesis > photophosphorylation > photosystem I > PS-I complex > component PsaF
Identifier: 1.1.4.2.6
Parent bin: Photosynthesis > photophosphorylation > photosystem I > PS-I complex
